Organism: Gossypium hirsutum
Source: MapMan bin assignment (PLAZA 5.0)

Genes assigned to this bin (4):
Gohir.A13G182000, Gohir.D13G185200, Gohir.A06G144700, Gohir.D06G150500

MapMan bin: RNA processing > RNA surveillance > exosome complex > associated co-factor activities > Nuclear Exosome Targeting (NEXT) activation complex > RNA helicase component MTR4/HEN2
Identifier: 16.4.1.2.3.1
Parent bin: RNA processing > RNA surveillance > exosome complex > associated co-factor activities > Nuclear Exosome Targeting (NEXT) activation complex
